Organism: Rattus norvegicus (translated from human by orthology)
Modification: phosphorylation
Evidence: text mining, prediction, high-throughput screens or automatic expansion of pathway diagrams; not curated as such by hand; the effect may be indirect

Proteins and sites reported downstream:
- Dnm1l: Ser656 [REACH; PMID 29452639]
- Rb1: Ser799 [REACH; PMID 28615518]; Ser803 [REACH; PMID 28615518]
- Tp53: Ser15 [BEL-Large-Corpus, REACH; PMID 17371838, 27888811, 33505918]; Ser20 [REACH; PMID 22649771]

Upstream protein: A0A8I6G5V3